Organism: Trifolium pratense
Source: MapMan bin assignment (PLAZA 5.0)

Genes assigned to this bin (2):
- TPR.G6578
- TPR.G15143

MapMan bin: Cell cycle organisation > organellar DNA replication > genome stability maintenance > RecA-activity effector (RadA)
Identifier: 13.5.8.4
Parent bin: Cell cycle organisation > organellar DNA replication > genome stability maintenance
